# Predicted complex CERK-COX16-TNFRSF9
Organism: Homo sapiens
Complex Portal accession: CPX-15090

Components:
- TNFRSF9 (Tumor necrosis factor receptor superfamily member 9, UniProt Q07011)
- CERK (Ceramide kinase, UniProt Q8TCT0)
- COX16 (Cytochrome c oxidase assembly protein COX16 homolog, mitochondrial, UniProt Q9P0S2)

hu.MAP: huMAP3_11504.1
Evidence: machine learning method evidence used in automatic assertion (ECO:0008004)